CTAG1B
Organism: Homo sapiens

Predicted complexes listed under this subunit:
1. TET3, CTAG1A, NUP62CL [hu.MAP3]